MapMan bin: Nucleotide metabolism > purines > ribonucleotide (RN) anabolism > phosphoribosyldiphosphate 5-amidotransferase
Species: Oryza brachyantha
Database: MapMan bin assignment (PLAZA 5.0)
Identifier: 6.1.1.1
Parent bin: Nucleotide metabolism > purines > ribonucleotide (RN) anabolism

Genes assigned to this bin (2):
- LOC102710643 (amidophosphoribosyltransferase, chloroplastic-like)
- OB05G25420
